Organism: Eubacterium maltosivorans. Proteins placed by automatic annotation (unreviewed entries).

Sub-pathway: (S)-tetrahydrodipicolinate from L-aspartate
Step 1 of 4: aspartate kinase (EC 2.7.2.4). Genes: CPZ25_007905 (A0A4P9C7B1), CPZ25_020400 (A0A4V1GMK1)
  L-aspartate + ATP = 4-phospho-L-aspartate + ADP [RHEA:23776]
Step 2 of 4: aspartate-semialdehyde dehydrogenase (EC 1.2.1.11). Genes: asd (CPZ25_020420, A0A4P9CCV5)
  L-aspartate 4-semialdehyde + phosphate + NADP(+) = 4-phospho-L-aspartate + NADPH + H(+) [RHEA:24284]
Step 3 of 4: 4-hydroxy-tetrahydrodipicolinate synthase (EC 4.3.3.7). Genes: dapA (CPZ25_002260, A0A4P9C4K7), dapA (CPZ25_020415, A0A4P9CCX2)
  L-aspartate 4-semialdehyde + pyruvate = (2S,4S)-4-hydroxy-2,3,4,5-tetrahydrodipicolinate + H2O + H(+) [RHEA:34171]
Step 4 of 4: 4-hydroxy-tetrahydrodipicolinate reductase (EC 1.17.1.8). Genes: dapB (CPZ25_020410, A0A4P9CD23)
  (S)-2,3,4,5-tetrahydrodipicolinate + NAD(+) + H2O = (2S,4S)-4-hydroxy-2,3,4,5-tetrahydrodipicolinate + NADH + H(+) [RHEA:35323]
  (S)-2,3,4,5-tetrahydrodipicolinate + NADP(+) + H2O = (2S,4S)-4-hydroxy-2,3,4,5-tetrahydrodipicolinate + NADPH + H(+) [RHEA:35331]

Sub-pathway: LL-2,6-diaminopimelate from (S)-tetrahydrodipicolinate (acetylase route)
Step 1 of 3: tetrahydrodipicolinate N-acetyltransferase (EC 2.3.1.89). Genes: dapD (CPZ25_020405, A0A4P9CD25)
  (S)-2,3,4,5-tetrahydrodipicolinate + acetyl-CoA + H2O = L-2-acetamido-6-oxoheptanedioate + CoA [RHEA:13085]

Sub-pathway: DL-2,6-diaminopimelate from LL-2,6-diaminopimelate
Step 1 of 1: diaminopimelate epimerase (EC 5.1.1.7). Genes: dapF (CPZ25_006730, A0A4P9C8R9)
  (2S,6S)-2,6-diaminopimelate = meso-2,6-diaminopimelate [RHEA:15393]

Sub-pathway: L-lysine from DL-2,6-diaminopimelate
Step 1 of 1: diaminopimelate decarboxylase (EC 4.1.1.20). Genes: lysA (CPZ25_004880, A0A2A5TG54)
  meso-2,6-diaminopimelate + H(+) = L-lysine + CO2 [RHEA:15101]

Pathway: L-lysine biosynthesis via DAP pathway (amino-acid biosynthesis) in Eubacterium maltosivorans.
